# Lacticaseibacillus paracasei subsp. tolerans 2A

Carbohydrate-active enzymes of this genome, by CAZy family (locus or protein name [GenBank protein]).
Taxonomy ID: 113557
Lineage: cellular organisms; Bacteria; Bacillati; Bacillota; Bacilli; Lactobacillales; Lactobacillaceae; Lacticaseibacillus; Lacticaseibacillus paracasei
Glycoside Hydrolases (GH) in 37 proteins; GlycosylTransferases (GT) in 31 proteins; Polysaccharide Lyases (PL) in 2 proteins; Carbohydrate Esterases (CE) in 3 proteins; Carbohydrate-Binding Modules (CBM) in 6 proteins

GH1 (4): KFU60_13565 (LacG) [QUS98479.1]; KFU60_06550 [QUS99889.1]; KFU60_08830 [QUS97632.1]; KFU60_04855 [QUS99595.1]
GH2 (1): KFU60_12245 (EbgA) [QUS98253.1]
GH3 (1): KFU60_13740 [QUS98513.1]
GH13 (6): KFU60_12460 [QUT00108.1]; KFU60_06150 [QUS99817.1]; KFU60_08895 [QUS97644.1]; KFU60_00645 [QUS98791.1]; KFU60_13355 (TreC) [QUS98439.1]; KFU60_05760 [QUS99747.1]
GH20 (1): KFU60_11625 [QUS98139.1]
GH25 (3): KFU60_01220 [QUS98897.1]; KFU60_13225 (fragment) [QUS98414.1]; KFU60_01700 [QUS98987.1]
GH25+CBM50 (2): KFU60_00210 [QUS98708.1]; KFU60_12385 [QUS98279.1]
GH29 (3): KFU60_08800 [QUS97626.1]; KFU60_05045 [QUS99629.1]; KFU60_09395 [QUS97733.1]
GH31 (1): KFU60_12450 [QUS98292.1]
GH32 (1): KFU60_06160 [QUS99819.1]
GH35 (1): KFU60_11650 [QUS98143.1]
GH36 (2): KFU60_00930 [QUS98845.1]; KFU60_06050 [QUS99799.1]
GH38 (1): KFU60_08845 [QUS97635.1]
GH65 (1): KFU60_00655 [QUS98793.1]
GH73 (1): KFU60_01385 [QUS98928.1]
GH88 (1): KFU60_08960 [QUS97655.1]
GH105 (1): KFU60_13070 (fragment) [QUS98394.1]
GH125 (1): KFU60_08840 [QUS97634.1]
GH136 (1): KFU60_08920 [QUT00082.1]
GH170 (2): KFU60_06030 [QUS99796.1]; KFU60_09715 [QUS97794.1]
GT2 (10): KFU60_13550 [QUT00120.1]; KFU60_01355 [QUS98923.1]; KFU60_11375 [QUS98094.1]; KFU60_11455 [QUS98109.1]; KFU60_01300 [QUS98912.1]; KFU60_13775 [QUS98520.1]; KFU60_11385 [QUS98095.1]; KFU60_05900 [QUS99772.1]; KFU60_11380 [QUT00100.1]; KFU60_09010 [QUS97665.1]
GT4 (11): KFU60_05915 [QUT00067.1]; KFU60_09920 [QUS97833.1]; KFU60_05895 [QUS99771.1]; KFU60_01730 [QUS98992.1]; KFU60_00215 [QUS98709.1]; KFU60_14510 [QUS98630.1]; KFU60_10685 (Asp1) [QUS97963.1]; KFU60_10680 [QUS97962.1]; KFU60_00220 [QUS98710.1]; KFU60_05885 [QUS99769.1]; KFU60_14505 [QUS98629.1]
GT5 (1): KFU60_05770 (GlgA) [QUS99749.1]
GT8 (2): KFU60_00915 [QUS98842.1]; KFU60_00920 [QUS98843.1]
GT28 (1): KFU60_02465 (MurG) [QUS99129.1]
GT35 (1): KFU60_05765 [QUS99748.1]
GT51 (3): KFU60_04605 [QUS99546.1]; KFU60_03425 [QUS99319.1]; KFU60_14265 [QUS98609.1]
GT119 (2): KFU60_02665 [QUT00050.1]; KFU60_01930 [QUS99030.1]
PL8 (1): KFU60_09045 [QUS97670.1]
PL12 (1): KFU60_08930 [QUS97649.1]
CE4 (1): KFU60_05610 [QUS99722.1]
CE9 (2): KFU60_04995 (NagA) [QUS99620.1]; KFU60_11645 (NagA) [QUS98142.1]
CBM34+GH13 (1): KFU60_00650 [QUS98792.1]
CBM48+GH13 (1): KFU60_05785 (GlgB) [QUS99752.1]
CBM50 (2): KFU60_05445 [QUS99696.1]; KFU60_02925 [QUS99220.1]